Organism: Mangrovimonas yunxiaonensis. Proteins placed by automatic annotation (unreviewed entries).

Member: glucose-6-phosphate isomerase (EC 5.3.1.9). Genes: pgi (IA57_06310, A0A084TL52)
  alpha-D-glucose 6-phosphate = beta-D-fructose 6-phosphate [RHEA:11816]
Member: triose-phosphate isomerase (EC 5.3.1.1). Genes: tpiA (IA57_09405, A0A084TIY6)
  D-glyceraldehyde 3-phosphate = dihydroxyacetone phosphate [RHEA:18585]
Member: phosphoenolpyruvate carboxykinase (ATP) (EC 4.1.1.49). Genes: pckA (IA57_06890, A0A084TLG3)
  oxaloacetate + ATP = phosphoenolpyruvate + ADP + CO2 [RHEA:18617]

Pathway: gluconeogenesis (carbohydrate biosynthesis) in Mangrovimonas yunxiaonensis.
